DNA strand Elongation

Organism: Sesamum indicum
Source: Plant Reactome R-SIN-9675823; GO: DNA strand elongation involved in DNA replication (GO:0006271)

Inferred computationally, by protein orthology, from the curated rice pathway; names of forms and residue numbers follow that pathway's proteins.

Part of: Synthesis of DNA
Child pathways:
- Lagging strand synthesis
- Leading strand synthesis

Members (sub-pathways included) (12): EMB2775, LOC105170370, PCNA2, POLD3, SIN_1004856, SIN_1006278, SIN_1010626, SIN_1013253, SIN_1015579, SIN_1025428, SIN_1026465, SIN_1026529